LPS lipid A biosynthesis in Pseudoscardovia suis

Class: Bacterial outer membrane biogenesis. Proteins placed by automatic annotation (unreviewed entries).

Member: glucosamine-1-phosphate N-acetyltransferase (EC 2.3.1.157); UDP-N-acetylglucosamine diphosphorylase (EC 2.7.7.23). Genes: glmU (PSSU_0804, A0A261EYU7)
  alpha-D-glucosamine 1-phosphate + acetyl-CoA = N-acetyl-alpha-D-glucosamine 1-phosphate + CoA + H(+) [RHEA:13725]
  N-acetyl-alpha-D-glucosamine 1-phosphate + UTP + H(+) = UDP-N-acetyl-alpha-D-glucosamine + diphosphate [RHEA:13509]
